EMBL GEMs Clostridium cellulosi: Cell Envelope Biosynthesis
Organism: Clostridium cellulosi
111 reactions and 36 genes.
The model file names no subsystems; reactions are grouped by the subsystem or pathway that their identifiers have in BiGG, VMH, KEGG or MetaCyc, so a group may be only a fragment of its pathway.

reaction | equation | compartment | EC | gene rule | PMID
3-oxoacyl-[acyl-carrier-protein] reductase (n-C4:0) | Acetoacetyl-ACP + H+ + NADPH <-> (3R)-3-Hydroxyacyl-[acyl-carrier protein] + NADP+ | cytosol | 1.1.1.100 | WP_045085691.1 | -
3-hydroxyacyl-[acyl-carrier-protein] dehydratase (n-C4:0) | (3R)-3-Hydroxyacyl-[acyl-carrier protein] -> But-2-enoyl-[acyl-carrier protein] + H2O | cytosol | 4.2.1.58 | WP_034839687.1 | -
Enoyl-[acyl-carrier-protein] reductase (NADPH) (n-C4:0) | But-2-enoyl-[acyl-carrier protein] + H+ + NADPH -> Butyryl-ACP (n-C4:0ACP) + NADP+ | cytosol | 2.3.1.86 | - | -
3-oxoacyl-[acyl-carrier-protein] synthase (n-C6:0) | Butyryl-ACP (n-C4:0ACP) + H+ + Malonyl-[acyl-carrier protein] -> 3-Oxohexanoyl-[acyl-carrier protein] + Acyl carrier protein + CO2 | cytosol | 2.3.1.86 | WP_034839682.1 or WP_034839684.1 | -
3-oxoacyl-[acyl-carrier-protein] reductase (n-C6:0) | 3-Oxohexanoyl-[acyl-carrier protein] + H+ + NADPH <-> (R)-3-Hydroxyhexanoyl-[acyl-carrier protein] + NADP+ | cytosol | 2.3.1.86 | WP_045085691.1 | -
3-hydroxyacyl-[acyl-carrier-protein] dehydratase (n-C6:0) | (R)-3-Hydroxyhexanoyl-[acyl-carrier protein] -> H2O + Trans-Hex-2-enoyl-[acyl-carrier protein] | cytosol | 4.2.1.59 | WP_034839687.1 | -
Enoyl-[acyl-carrier-protein] reductase (NADH) (n-C6:0) | H+ + NADH + Trans-Hex-2-enoyl-[acyl-carrier protein] -> Hexanoyl-ACP (n-C6:0ACP) + NAD+ | cytosol | 2.3.1.- | - | -
3-oxoacyl-[acyl-carrier-protein] synthase (n-C8:0) | H+ + Hexanoyl-ACP (n-C6:0ACP) + Malonyl-[acyl-carrier protein] -> 3-Oxooctanoyl-[acyl-carrier protein] + Acyl carrier protein + CO2 | cytosol | 2.3.1.86 | WP_034839682.1 or WP_034839684.1 | -
3-oxoacyl-[acyl-carrier-protein] reductase (n-C8:0) | 3-Oxooctanoyl-[acyl-carrier protein] + H+ + NADPH <-> (R)-3-Hydroxyoctanoyl-[acyl-carrier protein] + NADP+ | cytosol | 2.3.1.86 | WP_045085691.1 | -
3-hydroxyacyl-[acyl-carrier-protein] dehydratase (n-C8:0) | (R)-3-Hydroxyoctanoyl-[acyl-carrier protein] -> H2O + Trans-Oct-2-enoyl-[acyl-carrier protein] | cytosol | 4.2.1.59 | WP_034839687.1 | -
Enoyl-[acyl-carrier-protein] reductase (NADPH) (n-C8:0) | H+ + NADPH + Trans-Oct-2-enoyl-[acyl-carrier protein] -> NADP+ + Octanoyl-ACP (n-C8:0ACP) | cytosol | 2.3.1.86 | - | -
3-oxoacyl-[acyl-carrier-protein] synthase (n-C10:0) | H+ + Malonyl-[acyl-carrier protein] + Octanoyl-ACP (n-C8:0ACP) -> 3-Oxodecanoyl-[acyl-carrier protein] + Acyl carrier protein + CO2 | cytosol | 2.3.1.86 | WP_034839682.1 or WP_034839684.1 | -
3-oxoacyl-[acyl-carrier-protein] reductase (n-C10:0) | 3-Oxodecanoyl-[acyl-carrier protein] + H+ + NADPH <-> (R)-3-Hydroxydecanoyl-[acyl-carrier protein] + NADP+ | cytosol | 2.3.1.86 | WP_045085691.1 | -
3-hydroxyacyl-[acyl-carrier-protein] dehydratase (n-C10:0) | (R)-3-Hydroxydecanoyl-[acyl-carrier protein] -> H2O + Trans-Dec-2-enoyl-[acyl-carrier protein] | cytosol | 4.2.1.59 | WP_034839687.1 | -
Trans-2-decenoyl-ACP isomerase | Trans-Dec-2-enoyl-[acyl-carrier protein] <-> Cis-dec-3-enoyl-[acyl-carrier protein] (n-C10:1) | cytosol | - | - | -
3-oxoacyl-[acyl-carrier-protein] synthase (n-C12:1) | Cis-dec-3-enoyl-[acyl-carrier protein] (n-C10:1) + H+ + Malonyl-[acyl-carrier protein] -> 3-oxo-cis-dodec-5-enoyl-[acyl-carrier protein] + Acyl carrier protein + CO2 | cytosol | 2.3.1.41 | WP_034839682.1 or WP_034839684.1 | -
3-oxoacyl-[acyl-carrier-protein] reductase (n-C12:1) | 3-oxo-cis-dodec-5-enoyl-[acyl-carrier protein] + H+ + NADPH -> (R)-3-hydroxy-cis-dodec-5-enoyl-[acyl-carrier protein] + NADP+ | cytosol | 1.1.1.100 | WP_045085691.1 | -
3-hydroxyacyl-[acyl-carrier-protein] dehydratase (n-C12:1) | (R)-3-hydroxy-cis-dodec-5-enoyl-[acyl-carrier protein] -> H2O + Trans-3-cis-5-dodecenoyl-[acyl-carrier protein] | cytosol | 4.2.1.61 | WP_034839687.1 | -
Enoyl-[acyl-carrier-protein] reductase (NADH) (n-C12:1) | H+ + NADH + Trans-3-cis-5-dodecenoyl-[acyl-carrier protein] -> Cis-dodec-5-enoyl-[acyl-carrier protein] (n-C12:1) + NAD+ | cytosol | 1.3.1.9 | - | -
3-oxoacyl-[acyl-carrier-protein] synthase (n-C14:1) | Cis-dodec-5-enoyl-[acyl-carrier protein] (n-C12:1) + H+ + Malonyl-[acyl-carrier protein] -> 3-oxo-cis-myristol-7-eoyl-[acyl-carrier protein] + Acyl carrier protein + CO2 | cytosol | 2.3.1.41 | WP_034839682.1 or WP_034839684.1 | -
3-oxoacyl-[acyl-carrier-protein] reductase (n-C14:1) | 3-oxo-cis-myristol-7-eoyl-[acyl-carrier protein] + H+ + NADPH -> (R)-3-hydroxy-cis-myristol-7-eoyl-[acyl-carrier protein] + NADP+ | cytosol | 1.1.1.100 | WP_045085691.1 | -
3-hydroxyacyl-[acyl-carrier-protein] dehydratase (n-C14:1) | (R)-3-hydroxy-cis-myristol-7-eoyl-[acyl-carrier protein] -> H2O + Trans-3-cis-7-myristoleoyl-[acyl-carrier protein] | cytosol | 4.2.1.61 | WP_034839687.1 | -
Enoyl-[acyl-carrier-protein] reductase (NADPH) (n-C14:1) | H+ + NADPH + Trans-3-cis-7-myristoleoyl-[acyl-carrier protein] -> NADP+ + Cis-tetradec-7-enoyl-[acyl-carrier protein] (n-C14:1) | cytosol | 1.3.1.10 | - | -
3-oxoacyl-[acyl-carrier-protein] synthase (n-C16:1) | H+ + Malonyl-[acyl-carrier protein] + Cis-tetradec-7-enoyl-[acyl-carrier protein] (n-C14:1) -> 3-oxo-cis-palm-9-eoyl-[acyl-carrier protein] + Acyl carrier protein + CO2 | cytosol | 2.3.1.41 | WP_034839682.1 or WP_034839684.1 | -
3-oxoacyl-[acyl-carrier-protein] reductase (n-C16:1) | 3-oxo-cis-palm-9-eoyl-[acyl-carrier protein] + H+ + NADPH -> (R)-3-hydroxy-cis-palm-9-eoyl-[acyl-carrier protein] + NADP+ | cytosol | 1.1.1.100 | WP_045085691.1 | -
3-hydroxyacyl-[acyl-carrier-protein] dehydratase (n-C16:1) | (R)-3-hydroxy-cis-palm-9-eoyl-[acyl-carrier protein] -> H2O + Trans-3-cis-9-palmitoleoyl-[acyl-carrier protein] | cytosol | 4.2.1.61 | WP_034839687.1 | -
Enoyl-[acyl-carrier-protein] reductase (NADH) (n-C16:1) | H+ + NADH + Trans-3-cis-9-palmitoleoyl-[acyl-carrier protein] -> Cis-hexadec-9-enoyl-[acyl-carrier protein] (n-C16:1) + NAD+ | cytosol | 1.3.1.9 | - | -
3-oxoacyl-[acyl-carrier-protein] synthase (n-C18:1) | H+ + Cis-hexadec-9-enoyl-[acyl-carrier protein] (n-C16:1) + Malonyl-[acyl-carrier protein] -> 3-oxo-cis-vacc-11-enoyl-[acyl-carrier protein] + Acyl carrier protein + CO2 | cytosol | 2.3.1.179 | WP_034839682.1 or WP_034839684.1 | -
3-oxoacyl-[acyl-carrier-protein] reductase (n-C18:1) | 3-oxo-cis-vacc-11-enoyl-[acyl-carrier protein] + H+ + NADPH -> (R)-3-hydroxy-cis-vacc-11-enoyl-[acyl-carrier protein] + NADP+ | cytosol | 1.1.1.100 | WP_045085691.1 | -
3-hydroxyacyl-[acyl-carrier-protein] dehydratase (n-C18:1) | (R)-3-hydroxy-cis-vacc-11-enoyl-[acyl-carrier protein] -> H2O + Trans-3-cis-11-vacceoyl-[acyl-carrier protein] | cytosol | 4.2.1.61 | WP_034839687.1 | -
Enoyl-[acyl-carrier-protein] reductase (NADPH) (n-C18:1) | H+ + NADPH + Trans-3-cis-11-vacceoyl-[acyl-carrier protein] -> NADP+ + Cis-octadec-11-enoyl-[acyl-carrier protein] (n-C18:1) | cytosol | 1.3.1.10 | - | -
Acyl-[acyl-carrier-protein] synthetase (n-C14:0) | Acyl carrier protein + ATP + Tetradecanoate (n-C14:0) -> AMP + Myristoyl-ACP (n-C14:0ACP) + Diphosphate | cytosol | 6.2.1.20 | - | -
3-oxoacyl-[acyl-carrier-protein] synthase (n-C16:0) | H+ + Malonyl-[acyl-carrier protein] + Myristoyl-ACP (n-C14:0ACP) -> 3-Oxohexadecanoyl-[acyl-carrier protein] + Acyl carrier protein + CO2 | cytosol | 2.3.1.86 | WP_034839682.1 or WP_034839684.1 | -
3-oxoacyl-[acyl-carrier-protein] reductase (n-C16:0) | 3-Oxohexadecanoyl-[acyl-carrier protein] + H+ + NADPH <-> R-3-hydroxypalmitoyl-[acyl-carrier protein] + NADP+ | cytosol | 2.3.1.86 | WP_045085691.1 | -
3-hydroxyacyl-[acyl-carrier-protein] dehydratase (n-C16:0) | R-3-hydroxypalmitoyl-[acyl-carrier protein] -> H2O + Trans-Hexadec-2-enoyl-[acyl-carrier protein] | cytosol | 4.2.1.59 | WP_034839687.1 | -
Enoyl-[acyl-carrier-protein] reductase (NADH) (n-C16:0) | H+ + NADH + Trans-Hexadec-2-enoyl-[acyl-carrier protein] -> NAD+ + Palmitoyl-ACP (n-C16:0ACP) | cytosol | 1.3.1.9 | - | -
3-oxoacyl-[acyl-carrier-protein] synthase (n-C18:0) | H+ + Malonyl-[acyl-carrier protein] + Palmitoyl-ACP (n-C16:0ACP) -> 3-Oxooctadecanoyl-[acyl-carrier protein] + Acyl carrier protein + CO2 | cytosol | 2.3.1.41 | WP_034839682.1 or WP_034839684.1 | -
3-oxoacyl-[acyl-carrier-protein] reductase (n-C18:0) | 3-Oxooctadecanoyl-[acyl-carrier protein] + H+ + NADPH <-> (R)-3-Hydroxyoctadecanoyl-[acyl-carrier protein] + NADP+ | cytosol | 1.1.1.100 | WP_045085691.1 | -
3-hydroxyacyl-[acyl-carrier-protein] dehydratase (n-C18:0) | (R)-3-Hydroxyoctadecanoyl-[acyl-carrier protein] -> H2O + Trans-octadec-2-enoyl-[acyl-carrier protein] | cytosol | 4.2.1.61 | WP_034839687.1 | -
Enoyl-[acyl-carrier-protein] reductase (NADPH) (n-C18:0) | H+ + NADPH + Trans-octadec-2-enoyl-[acyl-carrier protein] -> NADP+ + Octadecanoyl-ACP (n-C18:0ACP) | cytosol | 1.3.1.10 | - | -
Acyl-[acyl-carrier-protein] synthetase  (n-C14:1) | Acyl carrier protein + ATP + Tetradecenoate (n-C14:1) -> AMP + Diphosphate + Cis-tetradec-7-enoyl-[acyl-carrier protein] (n-C14:1) | cytosol | 6.2.1.20 | - | -
Acyl-[acyl-carrier-protein] synthetase  (n-C16:0) | Acyl carrier protein + ATP + Hexadecanoate (n-C16:0) -> AMP + Palmitoyl-ACP (n-C16:0ACP) + Diphosphate | cytosol | 6.2.1.20 | - | -
Acyl-[acyl-carrier-protein] synthetase  (n-C16:1) | Acyl carrier protein + ATP + Hexadecenoate (n-C16:1) -> AMP + Cis-hexadec-9-enoyl-[acyl-carrier protein] (n-C16:1) + Diphosphate | cytosol | - | - | -
Acyl-[acyl-carrier-protein] synthetase  (n-C18:1) | Acyl carrier protein + ATP + Octadecenoate (n-C18:1) -> AMP + Cis-octadec-11-enoyl-[acyl-carrier protein] (n-C18:1) + Diphosphate | cytosol | - | - | -
Acyl-[acyl-carrier-protein] synthetase  (n-C18:0) | Acyl carrier protein + ATP + Octadecanoate (n-C18:0) -> AMP + Octadecanoyl-ACP (n-C18:0ACP) + Diphosphate | cytosol | 6.2.1.20 | - | -
Acyl-[acyl-carrier-protein] synthetase  (n-C12:0) | Acyl carrier protein + ATP + Dodecanoate (n-C12:0) -> AMP + Dodecanoyl-ACP (n-C12:0ACP) + Diphosphate | cytosol | 6.2.1. | - | -
3-oxoacyl-[acyl-carrier-protein] synthase (n-C14:0) | Dodecanoyl-ACP (n-C12:0ACP) + H+ + Malonyl-[acyl-carrier protein] -> 3-Oxotetradecanoyl-[acyl-carrier protein] + Acyl carrier protein + CO2 | cytosol | 2.3.1.86 | WP_034839682.1 or WP_034839684.1 | -
3-oxoacyl-[acyl-carrier-protein] reductase (n-C14:0) | 3-Oxotetradecanoyl-[acyl-carrier protein] + H+ + NADPH <-> (R)-3-Hydroxytetradecanoyl-[acyl-carrier protein] + NADP+ | cytosol | 2.3.1.86 | WP_045085691.1 | -
3-hydroxyacyl-[acyl-carrier-protein] dehydratase (n-C14:0) | (R)-3-Hydroxytetradecanoyl-[acyl-carrier protein] -> H2O + Trans-Tetradec-2-enoyl-[acyl-carrier protein] | cytosol | 4.2.1.59 | WP_034839687.1 | -
Enoyl-[acyl-carrier-protein] reductase (NADH) (n-C14:0) | H+ + NADH + Trans-Tetradec-2-enoyl-[acyl-carrier protein] -> Myristoyl-ACP (n-C14:0ACP) + NAD+ | cytosol | 2.3.1.- | - | -
Acyl-[acyl-carrier-protein] synthetase  (n-C10:0) | Acyl carrier protein + ATP + Decanoate (n-C10:0) -> AMP + Decanoyl-ACP (n-C10:0ACP) + Diphosphate | cytosol | 6.2.1.20 | - | -
3-oxoacyl-[acyl-carrier-protein] synthase (n-C12:0) | Decanoyl-ACP (n-C10:0ACP) + H+ + Malonyl-[acyl-carrier protein] -> 3-Oxododecanoyl-[acyl-carrier protein] + Acyl carrier protein + CO2 | cytosol | 2.3.1.86 | WP_034839682.1 or WP_034839684.1 | -
3-oxoacyl-[acyl-carrier-protein] reductase (n-C12:0) | 3-Oxododecanoyl-[acyl-carrier protein] + H+ + NADPH <-> (R)-3-Hydroxydodecanoyl-[acyl-carrier protein] + NADP+ | cytosol | 2.3.1.86 | WP_045085691.1 | -
3-hydroxyacyl-[acyl-carrier-protein] dehydratase (n-C12:0) | (R)-3-Hydroxydodecanoyl-[acyl-carrier protein] -> H2O + Trans-Dodec-2-enoyl-[acyl-carrier protein] | cytosol | 4.2.1.59 | WP_034839687.1 | -
Enoyl-[acyl-carrier-protein] reductase (NADPH) (n-C12:0) | H+ + NADPH + Trans-Dodec-2-enoyl-[acyl-carrier protein] -> Dodecanoyl-ACP (n-C12:0ACP) + NADP+ | cytosol | 2.3.1.86 | - | -
Acyl-[acyl-carrier-protein] synthetase  (n-C8:0) | Acyl carrier protein + ATP + Octanoate (n-C8:0) -> AMP + Octanoyl-ACP (n-C8:0ACP) + Diphosphate | cytosol | 6.2.1. | - | -
D-alanine-D-alanine ligase (reversible) | 2 D-Alanine + ATP <-> ADP + D-Alanyl-D-alanine + H+ + Phosphate | cytosol | 6.3.2.4 | WP_045085836.1 | -
UDP-N-acetylmuramoyl-L-alanyl-D-glutamyl-meso-2,6-diaminopimeloyl-D-alanyl-D-alanine synthetase | D-Alanyl-D-alanine + ATP + UDP-N-acetylmuramoyl-L-alanyl-D-gamma-glutamyl-meso-2,6-diaminopimelate -> ADP + H+ + Phosphate + UDP-N-acetylmuramoyl-L-alanyl-D-glutamyl-meso-2,6-diaminopimeloyl-D-alanyl-D-alanine | cytosol | 6.3.2.10 | WP_045085595.1 | -
Phospho-N-acetylmuramoyl-pentapeptide-transferase (meso-2,6-diaminopimelate) | Undecaprenyl phosphate + UDP-N-acetylmuramoyl-L-alanyl-D-glutamyl-meso-2,6-diaminopimeloyl-D-alanyl-D-alanine -> Undecaprenyl-diphospho-N-acetylmuramoyl-L-alanyl-D-glutamyl-meso-2,6-diaminopimeloyl-D-alanyl-D-alanine + UMP | cytosol | 2.7.8.13 | WP_034837058.1 | -
UDP-N-acetylglucosamine-N-acetylmuramyl-(pentapeptide)pyrophosphoryl-undecaprenol N-acetylglucosamine transferase | UDP-N-acetyl-D-glucosamine + Undecaprenyl-diphospho-N-acetylmuramoyl-L-alanyl-D-glutamyl-meso-2,6-diaminopimeloyl-D-alanyl-D-alanine -> H+ + Undecaprenyl-diphospho-N-acetylmuramoyl-(N-acetylglucosamine)-L-ala-D-glu-meso-2,6-diaminopimeloyl-D-ala-D-ala + UDP | cytosol | 2.4.1.227 | WP_034835609.1 or WP_034839674.1 | -
Fatty-acid-CoA ligase (decanoate transport via vectoral Co-A coupling) | ATP [cytosol] + CoA [cytosol] + Decanoate (n-C10:0) [periplasm] + H+ [periplasm] -> AMP [cytosol] + Decanoyl-CoA (n-C10:0CoA) [cytosol] + H+ [cytosol] + Diphosphate [cytosol] | several | - | WP_045085629.1 or WP_045086025.1 | -
Fatty-acid-CoA thioesterase (decanoate) | Decanoyl-CoA (n-C10:0CoA) + H2O -> CoA + Decanoate (n-C10:0) + H+ | cytosol | 3.1.2.2 | - | -
Fatty-acid-CoA ligase (dodecanoate transport via vectoral Co-A coupling) | ATP [cytosol] + CoA [cytosol] + Dodecanoate (n-C12:0) [periplasm] + H+ [periplasm] -> AMP [cytosol] + Dodecanoyl-CoA (n-C12:0CoA) [cytosol] + H+ [cytosol] + Diphosphate [cytosol] | several | - | WP_045085629.1 or WP_045086025.1 | -
Fatty-acid-CoA ligase (tetradecanoate transport via vectoral Co-A coupling) | ATP [cytosol] + CoA [cytosol] + H+ [periplasm] + Tetradecanoate (n-C14:0) [periplasm] -> AMP [cytosol] + H+ [cytosol] + Diphosphate [cytosol] + Tetradecanoyl-CoA (n-C14:0CoA) [cytosol] | several | - | WP_045085629.1 or WP_045086025.1 | -
Fatty-acid-CoA thioesterase (tetradecanoate) | H2O + Tetradecanoyl-CoA (n-C14:0CoA) -> CoA + H+ + Tetradecanoate (n-C14:0) | cytosol | 3.1.2.2 | WP_045085536.1 | -
Fatty-acid-CoA ligase (tetradecenoate transport via vectoral Co-A coupling) | ATP [cytosol] + CoA [cytosol] + H+ [periplasm] + Tetradecenoate (n-C14:1) [periplasm] -> AMP [cytosol] + H+ [cytosol] + Diphosphate [cytosol] + Tetradecenoyl-CoA (n-C14:1CoA) [cytosol] | several | - | WP_045085629.1 or WP_045086025.1 | -
Fatty-acid-CoA thioesterase (tetradecenoate) | H2O + Tetradecenoyl-CoA (n-C14:1CoA) -> CoA + H+ + Tetradecenoate (n-C14:1) | cytosol | - | - | -
Fatty-acid-CoA ligase (hexadecanoate transport via vectoral Co-A coupling) | ATP [cytosol] + CoA [cytosol] + H+ [periplasm] + Hexadecanoate (n-C16:0) [periplasm] -> AMP [cytosol] + H+ [cytosol] + Palmitoyl-CoA (n-C16:0CoA) [cytosol] + Diphosphate [cytosol] | several | - | WP_045085629.1 or WP_045086025.1 | -
Fatty-acid-CoA thioesterase (hexadecanoate) | H2O + Palmitoyl-CoA (n-C16:0CoA) -> CoA + H+ + Hexadecanoate (n-C16:0) | cytosol | 3.1.2.22 | WP_045085536.1 | -
Fatty-acid-CoA ligase (hexadecenoate transport via vectoral Co-A coupling) | ATP [cytosol] + CoA [cytosol] + H+ [periplasm] + Hexadecenoate (n-C16:1) [periplasm] -> AMP [cytosol] + H+ [cytosol] + Hexadecenoyl-CoA (n-C16:1CoA) [cytosol] + Diphosphate [cytosol] | several | - | WP_045085629.1 or WP_045086025.1 | -
Fatty-acid-CoA thioesterase (hexadecenoate) | H2O + Hexadecenoyl-CoA (n-C16:1CoA) -> CoA + H+ + Hexadecenoate (n-C16:1) | cytosol | - | WP_045085536.1 | -
Fatty-acid-CoA ligase (octadecanoate transport via vectoral Co-A coupling) | ATP [cytosol] + CoA [cytosol] + H+ [periplasm] + Octadecanoate (n-C18:0) [periplasm] -> AMP [cytosol] + H+ [cytosol] + Diphosphate [cytosol] + Stearoyl-CoA (n-C18:0CoA) [cytosol] | several | - | WP_045085629.1 or WP_045086025.1 | -
Fatty-acid-CoA ligase (octadecenoate transport via vectoral Co-A coupling) | ATP [cytosol] + CoA [cytosol] + H+ [periplasm] + Octadecenoate (n-C18:1) [periplasm] -> AMP [cytosol] + H+ [cytosol] + Octadecenoyl-CoA (n-C18:1CoA) [cytosol] + Diphosphate [cytosol] | several | - | WP_045085629.1 or WP_045086025.1 | -
Fatty-acid-CoA thioesterase (octadecenoate) | H2O + Octadecenoyl-CoA (n-C18:1CoA) -> CoA + H+ + Octadecenoate (n-C18:1) | cytosol | - | - | -
Fatty-acid-CoA ligase (hexanoate transport via vectoral Co-A coupling) | ATP [cytosol] + CoA [cytosol] + H+ [periplasm] + Hexanoate (n-C6:0) [periplasm] -> AMP [cytosol] + H+ [cytosol] + Hexanoyl-CoA (n-C6:0CoA) [cytosol] + Diphosphate [cytosol] | several | - | WP_045085629.1 or WP_045086025.1 | -
Fatty-acid-CoA ligase (octanoate transport via vectoral Co-A coupling) | ATP [cytosol] + CoA [cytosol] + H+ [periplasm] + Octanoate (n-C8:0) [periplasm] -> AMP [cytosol] + H+ [cytosol] + Octanoyl-CoA (n-C8:0CoA) [cytosol] + Diphosphate [cytosol] | several | - | WP_045085629.1 or WP_045086025.1 | -
Fatty-acid-CoA thioesterase (octanoate) | H2O + Octanoyl-CoA (n-C8:0CoA) -> CoA + H+ + Octanoate (n-C8:0) | cytosol | - | - | -
Glucosamine-1-phosphate N-acetyltransferase | Acetyl-CoA + D-Glucosamine 1-phosphate -> N-Acetyl-D-glucosamine 1-phosphate + CoA + H+ | cytosol | 2.3.1.157 | WP_034836786.1 | -
UDP-N-acetylglucosamine diphosphorylase | N-Acetyl-D-glucosamine 1-phosphate + H+ + UTP -> Diphosphate + UDP-N-acetyl-D-glucosamine | cytosol | 2.7.7.23 | WP_034836786.1 | -
UDP-N-acetylglucosamine 1-carboxyvinyltransferase | Phosphoenolpyruvate + UDP-N-acetyl-D-glucosamine -> Phosphate + UDP-N-acetyl-3-O-(1-carboxyvinyl)-D-glucosamine | cytosol | 2.5.1.7 | WP_034837060.1 or WP_045085683.1 | -
UDP-N-acetylenolpyruvoylglucosamine reductase | H+ + NADPH + UDP-N-acetyl-3-O-(1-carboxyvinyl)-D-glucosamine -> NADP+ + UDP-N-acetylmuramate | cytosol | 1.3.1.98 | WP_034838547.1 | -
UDP-N-acetylmuramoyl-L-alanine synthetase | L-Alanine + ATP + UDP-N-acetylmuramate -> ADP + H+ + Phosphate + UDP-N-acetylmuramoyl-L-alanine | cytosol | 6.3.2.8 | WP_034835887.1 | -
UDP-N-acetylmuramoyl-L-alanyl-D-glutamate synthetase | ATP + D-Glutamate + UDP-N-acetylmuramoyl-L-alanine -> ADP + H+ + Phosphate + UDP-N-acetylmuramoyl-L-alanyl-D-glutamate | cytosol | 6.3.2.9 | WP_045085766.1 | -
UDP-N-acetylmuramoyl-L-alanyl-D-glutamyl-meso-2,6-diaminopimelate synthetase | Meso-2,6-Diaminoheptanedioate + ATP + UDP-N-acetylmuramoyl-L-alanyl-D-glutamate -> ADP + H+ + Phosphate + UDP-N-acetylmuramoyl-L-alanyl-D-gamma-glutamyl-meso-2,6-diaminopimelate | cytosol | 6.3.2.13 | WP_034837054.1 | -
Alpha-D-glucose cytidylyltransferase | CTP + D-Glucose 1-phosphate + H+ <-> Diphosphate + CDP-glucose | cytosol | 2.7.7.33 | - | -
CDP glucose 4 6 dehydratase | CDP-glucose -> H2O + CDP-4-dehydro-6-deoxy-D-glucose | cytosol | 4.2.1.45 | - | -
CDP 4 dehydro 6 deoxyglucose reductase | H+ + NADH + CDP-4-dehydro-6-deoxy-D-glucose -> H2O + NAD+ + CDP-4-dehydro-3-6-dideoxy-D-glucose | cytosol | - | - | -
CDP abequose synthase | H+ + NADH + CDP-4-dehydro-3-6-dideoxy-D-glucose -> NAD+ + CDP-abequose | cytosol | - | - | -
Glucose-1-phosphate thymidylyltransferase | DTTP + D-Glucose 1-phosphate + H+ -> DTDPglucose + Diphosphate | cytosol | 2.7.7.24 | WP_034838624.1 or WP_045085287.1 | -
DTDPglucose 4,6-dehydratase | DTDPglucose -> DTDP-4-dehydro-6-deoxy-D-glucose + H2O | cytosol | 4.2.1.46 | WP_034838629.1 or WP_045085933.1 | -
DTDP-4-dehydrorhamnose 3,5-epimerase | DTDP-4-dehydro-6-deoxy-D-glucose -> DTDP-4-dehydro-6-deoxy-L-mannose | cytosol | 5.1.3.13 | WP_034838627.1 | -
UTP-glucose-1-phosphate uridylyltransferase (irreversible) | D-Glucose 1-phosphate + H+ + UTP -> Diphosphate + UDPglucose | cytosol | 2.7.7.9 | WP_034837095.1 | -
UDPglucose 6-dehydrogenase | H2O + 2 NAD+ + UDPglucose -> 3 H+ + 2 NADH + UDP-D-glucuronate | cytosol | 1.1.1.22 | WP_084228692.1 | -
Glutamine-fructose-6-phosphate transaminase | D-Fructose 6-phosphate + L-Glutamine -> D-Glucosamine 6-phosphate + L-Glutamate | cytosol | 2.6.1.16 | WP_034842016.1 or WP_045085850.1 | -
Phosphoglucosamine mutase | D-Glucosamine 1-phosphate <-> D-Glucosamine 6-phosphate | cytosol | 5.4.2.10 | WP_045085641.1 | -
Glutamate racemase | D-Glutamate <-> L-Glutamate | cytosol | 5.1.1.3 | WP_034841948.1 | -
Murein D,D-carboxypeptidase (murein5p3p) (periplasm) | H2O + Two linked disacharide pentapeptide and tripeptide murein units (uncrosslinked, middle of chain) -> D-Alanine + Two linked disacharide tetrapeptide and tripeptide murein units (uncrosslinked, middle of chain) | extracellular space | 3.4.16.4 | WP_045085327.1 or WP_051492290.1 | -
Murein polymerizing transglycosylase | 2 Undecaprenyl-diphospho-N-acetylmuramoyl-(N-acetylglucosamine)-L-ala-D-glu-meso-2,6-diaminopimeloyl-D-ala-D-ala -> 2 H+ + Two linked disacharide pentapeptide murein units (uncrosslinked, middle of chain) + 2 Undecaprenyl diphosphate | extracellular space | - | WP_084228561.1 | -
Murein crosslinking transpeptidase 1A:(A2pm->D-ala) (periplasm) | Two linked disacharide pentapeptide murein units (uncrosslinked, middle of chain) -> D-Alanine + Two disacharide linked murein units, pentapeptide crosslinked tetrapeptide (A2pm->D-ala) (middle of chain) | extracellular space | - | WP_084228561.1 | -
Murein D,D-carboxypeptidase (murein5px4p) (periplasm) | H2O + Two disacharide linked murein units, pentapeptide crosslinked tetrapeptide (A2pm->D-ala) (middle of chain) -> D-Alanine + Two disacharide linked murein units, tetrapeptide corsslinked tetrapeptide (A2pm->D-ala) (middle of chain) | extracellular space | 3.4.16.4 | WP_045085327.1 or WP_051492290.1 | -
Murein crosslinking transpeptidase 1B:(A2pm->A2pm) (periplasm) | Two linked disacharide pentapeptide murein units (uncrosslinked, middle of chain) -> D-Alanyl-D-alanine + Two disacharide linked murein units, pentapeptide corsslinked tripeptide (A2pm->A2pm) (middle of chain) | extracellular space | - | WP_084228561.1 | -
Murein D,D-carboxypeptidase (murein5p5p) (periplasm) | H2O + Two linked disacharide pentapeptide murein units (uncrosslinked, middle of chain) -> D-Alanine + Two linked disacharide pentapeptide and tetrapeptide murein units (uncrosslinked, middle of chain) | extracellular space | 3.4.16.4 | WP_045085327.1 or WP_051492290.1 | -
Murein D,D-carboxypeptidase (murein5p4p) (periplasm) | H2O + Two linked disacharide pentapeptide and tetrapeptide murein units (uncrosslinked, middle of chain) -> D-Alanine + Two linked disacharide tetrapeptide murein units (uncrosslinked, middle of chain) | extracellular space | 3.4.16.4 | WP_045085327.1 or WP_051492290.1 | -
Murein polymerizing transglycosylase 2 (three linked units) | Two linked disacharide pentapeptide murein units (uncrosslinked, middle of chain) + Undecaprenyl-diphospho-N-acetylmuramoyl-(N-acetylglucosamine)-L-ala-D-glu-meso-2,6-diaminopimeloyl-D-ala-D-ala -> H+ + Three linked disacharide pentapeptide murein units (uncrosslinked, middle of chain) + Undecaprenyl diphosphate | extracellular space | - | WP_084228561.1 | -
Murein crosslinking transpeptidase 1A:(A2pm->D-ala) (periplasm) | Three linked disacharide pentapeptide murein units (uncrosslinked, middle of chain) -> 2 D-Alanine + Three disacharide linked murein units (pentapeptide crosslinked tetrapeptide (A2pm->D-ala) tetrapeptide corsslinked tetrapeptide (A2pm->D-ala)) (middle of chain) | extracellular space | - | WP_084228561.1 | -
Murein D,D-carboxypeptidase (murein5px4px4p) (periplasm) | H2O + Three disacharide linked murein units (pentapeptide crosslinked tetrapeptide (A2pm->D-ala) tetrapeptide corsslinked tetrapeptide (A2pm->D-ala)) (middle of chain) -> D-Alanine + Three disacharide linked murein units (tetrapeptide crosslinked tetrapeptide (A2pm->D-ala) & tetrapeptide corsslinked tetrapeptide (A2pm->D-ala)) (middle of chain) | extracellular space | 3.4.16.4 | WP_045085327.1 or WP_051492290.1 | -
Undecaprenyl-diphosphatase (periplasm) | H2O + Undecaprenyl diphosphate -> H+ + Phosphate + Undecaprenyl phosphate | extracellular space | - | WP_034840560.1 | -
O-antigen Acetyl-Transferase | Acetyl-CoA + Undecaprenyl diphosphate galactose-rhamnose-mannose-abequose -> CoA + Undecaprenyl diphosphate galactose-rhamnose-mannose-abequose-acetyl | cytosol | - | - | -
Undecaprenyl-diphosphatase | H2O + Undecaprenyl diphosphate -> H+ + Phosphate + Undecaprenyl phosphate | cytosol | - | WP_034840560.1 | -
GDP-mannose phyrophosphatase | GDP-D-mannose + H2O -> GMP + 2 H+ + D-Mannose 1-phosphate | cytosol | 3.6.1.21 | - | -
Mannose-1-phosphate guanylyltransferase (GDP) | GDP + H+ + D-Mannose 1-phosphate -> GDP-D-mannose + Phosphate | cytosol | 2.7.7.22 | WP_034838417.1 or WP_045085857.1 | -